Carnitine metabolism in Hypericibacter terrae

Class: Amine and polyamine metabolism. Proteins placed by automatic annotation (unreviewed entries).

Member: carnitine 3-dehydrogenase (EC 1.1.1.108). Genes: lcdH (FRZ44_27550, A0A5J6MLT0)
  carnitine + NAD(+) = 3-dehydrocarnitine + NADH + H(+) [RHEA:19265]
